Organism: Anser cygnoides. Proteins placed by automatic annotation (unreviewed entries).

Sub-pathway: protein N(6)-(lipoyl)lysine from octanoyl-[acyl-carrier-protein]
Step 2 of 2: lipoyl synthase (EC 2.8.1.8). Genes: LIAS (A0A8B9D4P5)
  [[Fe-S] cluster scaffold protein carrying a second [4Fe-4S](2+) cluster] + N(6)-octanoyl-L-lysyl-[protein] + 2 oxidized [2Fe-2S]-[ferredoxin] + 2 S-adenosyl-L-methionine + 4 H(+) = [[Fe-S] cluster scaffold protein] + N(6)-[(R)-dihydrolipoyl]-L-lysyl-[protein] + 4 Fe(3+) + 2 hydrogen sulfide + 2 5'-deoxyadenosine + 2 L-methionine + 2 reduced [2Fe-2S]-[ferredoxin] [RHEA:16585]

Pathway: protein lipoylation via endogenous pathway (protein modification) in Anser cygnoides.
